A KEGG organism pathway
Organism: Rhizobium lusitanum (Prokaryotes > Bacteria > Alphaproteobacteria > Rhizobium)
Derived from the reference map by orthology, which does not show that the pathway is active here.

Reaction sequence 1 (genes listed for only part of it)
1. UDP-N-acetyl-alpha-D-glucosamine => UDP-3-O-(3-hydroxytetradecanoyl)-N-acetylglucosamine. (3R)-3-Hydroxytetradecanoyl-[acyl-carrier protein] + UDP-N-acetyl-alpha-D-glucosamine <=> Acyl-carrier protein + UDP-3-O-(3-hydroxytetradecanoyl)-N-acetylglucosamine (R04567, EC 2.3.1.129). Catalysed by UDP-N-acetylglucosamine acyltransferase: lpxA (HB780_15315).
2. UDP-3-O-(3-hydroxytetradecanoyl)-N-acetylglucosamine => UDP-3-O-(3-hydroxytetradecanoyl)-D-glucosamine. UDP-3-O-(3-hydroxytetradecanoyl)-N-acetylglucosamine + H2O <=> UDP-3-O-(3-hydroxytetradecanoyl)-D-glucosamine + Acetate (R04587, EC 3.5.1.108). Catalysed by UDP-3-O-[3-hydroxymyristoyl] N-acetylglucosamine deacetylase: HB780_17980.
3. UDP-3-O-(3-hydroxytetradecanoyl)-D-glucosamine => UDP-2,3-bis(3-hydroxytetradecanoyl)glucosamine. UDP-3-O-(3-hydroxytetradecanoyl)-D-glucosamine + (3R)-3-Hydroxytetradecanoyl-[acyl-carrier protein] <=> UDP-2,3-bis(3-hydroxytetradecanoyl)glucosamine + Acyl-carrier protein (R04550, EC 2.3.1.191). Catalysed by UDP-3-O-[3-hydroxymyristoyl] glucosamine N-acyltransferase: lpxD (HB780_15305).
4. UDP-2,3-bis(3-hydroxytetradecanoyl)glucosamine => Lipid X. UDP-2,3-bis(3-hydroxytetradecanoyl)glucosamine + H2O <=> UMP + Lipid X (R04549, EC 3.6.1.54). Catalysed by UDP-2,3-diacylglucosamine hydrolase: HB780_15320.
5. UDP-2,3-bis(3-hydroxytetradecanoyl)glucosamine + Lipid X => Lipid A disaccharide. UDP-2,3-bis(3-hydroxytetradecanoyl)glucosamine + Lipid X <=> UDP + Lipid A disaccharide (R04606, EC 2.4.1.182). Catalysed by lipid-A-disaccharide synthase: lpxB (HB780_15325).
6. Lipid A disaccharide => 2,3,2'3'-Tetrakis(3-hydroxytetradecanoyl)-D-glucosaminyl-1,6-beta-D-glucosamine 1,4'-bisphosphate. ATP + Lipid A disaccharide <=> ADP + 2,3,2'3'-Tetrakis(3-hydroxytetradecanoyl)-D-glucosaminyl-1,6-beta-D-glucosamine 1,4'-bisphosphate (R04657, EC 2.7.1.130). Catalysed by tetraacyldisaccharide 4'-kinase: HB780_29780.
7. 2,3,2'3'-Tetrakis(3-hydroxytetradecanoyl)-D-glucosaminyl-1,6-beta-D-glucosamine 1,4'-bisphosphate => 3-Deoxy-D-manno-octulosonyl-lipid IV(A). 2,3,2'3'-Tetrakis(3-hydroxytetradecanoyl)-D-glucosaminyl-1,6-beta-D-glucosamine 1,4'-bisphosphate + CMP-3-deoxy-D-manno-octulosonate <=> 3-Deoxy-D-manno-octulosonyl-lipid IV(A) + CMP (R04658, EC 2.4.99.12). Catalysed by 3-deoxy-D-manno-octulosonic-acid transferase: HB780_29770.
8. 3-Deoxy-D-manno-octulosonyl-lipid IV(A) => KDO2-lipid IVA. 3-Deoxy-D-manno-octulosonyl-lipid IV(A) + CMP-3-deoxy-D-manno-octulosonate <=> KDO2-lipid IVA + CMP (R05074, EC 2.4.99.13). Catalysed by 3-deoxy-D-manno-octulosonic-acid transferase: HB780_29770.
9. KDO2-lipid IVA => Lauroyl-KDO2-lipid IV(A). Reaction R05146. No gene is listed for this step.
10. Lauroyl-KDO2-lipid IV(A) => KDO2-lipid A. Reaction R05075. No gene is listed for this step.

Further reactions
- Lipid IVB => Deacyl-lipid IVB. Lipid IVB + H2O <=> Deacyl-lipid IVB + (R)-3-Hydroxymyristic acid (R12198, EC 3.1.1.-). Catalysed by lipid A 3-O-deacylase: HB780_16465.
- 2,3,2'3'-Tetrakis(3-hydroxytetradecanoyl)-D-glucosaminyl-1,6-beta-D-glucosamine 1,4'-bisphosphate => Deacyl-lipid IVA. 2,3,2'3'-Tetrakis(3-hydroxytetradecanoyl)-D-glucosaminyl-1,6-beta-D-glucosamine 1,4'-bisphosphate + H2O <=> Deacyl-lipid IVA + (R)-3-Hydroxymyristic acid (R12199, EC 3.1.1.-). Catalysed by lipid A 3-O-deacylase: HB780_16465.
- 3-Deoxy-D-manno-octulosonyl-lipid IV(A) + CMP-3-deoxy-D-manno-octulosonate <=> Di[3-deoxy-D-manno-octulosonyl]-lipid IV(A) + CMP (R06285, EC 2.4.99.13). Catalysed by 3-deoxy-D-manno-octulosonic-acid transferase: HB780_29770.

Other genes on the map
- HB780_17190: lipid
- HB780_19865: phosphoethanolamine--lipid

The pathway described above: Lipopolysaccharide biosynthesis - Rhizobium lusitanum
KEGG pathway rls00540
Class: Metabolism > Glycan biosynthesis and metabolism

Lipopolysaccharide (LPS) is the major component of the outer membrane of Gram-negative bacteria consisting of three domains: a hydrophobic anchor called lipid A, a non-repeating core oligosaccharide (OS) and a repetitive glycan polymer called O-antigen or O-polysaccharide (O-PS). The enzymes for the biosynthesis of lipid A are well conserved among Gram-negative bacterial species. The core OS connecting lipid A with O-antigen is divided into inner and outer parts. Five core types, K-12 and R1-R4, are identified in Escherichia coli, with the common inner part composed of Kdo (ketodeoxyoctulosonic acid) and Hep (heptose) residues and the outer part made of various sugar residues. O-antigen is the most variable part used for serotyping of pathogenic Escherichia coli, where about 170 types are known. All three domains are involved in toxicity, pathogenicity, antimicrobial resistance and other activities.
